One carbon pool by folate - Sulfolobus acidocaldarius SUSAZ
KEGG pathway sacs00670
Organism: Sulfolobus acidocaldarius SUSAZ (Prokaryotes > Archaea > Thermoproteota > Sulfolobus)
Genes are placed on KEGG's reference pathway by orthology. The organism may not use every step.
Class: Metabolism > Metabolism of cofactors and vitamins

## Methionine degradation (module M00035, partly present)
(1) L-Methionine => S-Adenosyl-L-methionine. Orthophosphate + Diphosphate + S-Adenosyl-L-methionine <=> ATP + L-Methionine + H2O (R00177, EC 2.5.1.6). Catalysed by S-adenosylmethionine synthetase: SUSAZ_03605.
(2) S-Adenosyl-L-methionine => S-Adenosyl-L-homocysteine. S-Adenosyl-L-methionine + DNA cytosine <=> S-Adenosyl-L-homocysteine + 5-Methylcytosine in DNA (R04858, EC 2.1.1.37). Catalysed by DNA (cytosine-5)-methyltransferase 1: SUSAZ_02935.
(3) S-Adenosyl-L-homocysteine => L-Homocysteine. S-Adenosyl-L-homocysteine + H2O <=> Adenosine + L-Homocysteine (R00192, EC 3.13.2.1). Catalysed by adenosylhomocysteinase: SUSAZ_02905.
(4) L-Serine + L-Homocysteine => L-Cystathionine. Reaction R01290. No gene is listed for this step.

## Further reactions
* Tetrahydrofolate <=> 5,10-Methylenetetrahydrofolate. 5,10-Methylenetetrahydrofolate + Glycine + H2O <=> Tetrahydrofolate + L-Serine (R00945, EC 2.1.2.1). Catalysed by glycine hydroxymethyltransferase: SUSAZ_06495.
* Betaine aldehyde => Betaine. Betaine aldehyde + NAD+ + H2O <=> Betaine + NADH + 2 H+ (R02565, EC 1.2.1.8). Catalysed by betaine-aldehyde dehydrogenase: SUSAZ_05125.
* Betaine aldehyde => Betaine. Betaine aldehyde + NADP+ + H2O <=> Betaine + NADPH + 2 H+ (R02566, EC 1.2.1.8). Catalysed by betaine-aldehyde dehydrogenase: SUSAZ_05125.
* Tetrahydrofolate <=> 5,10-Methylenetetrahydrofolate. [Protein]-S8-aminomethyldihydrolipoyllysine + Tetrahydrofolate <=> Dihydrolipoylprotein + 5,10-Methylenetetrahydrofolate + Ammonia (R04125, EC 2.1.2.10). Catalysed by glycine cleavage system T protein (aminomethyltransferase): SUSAZ_06615.
* 5,10-Methylenetetrahydrofolate <=> Tetrahydrofolate. 5,10-Methylenetetrahydrofolate + dUMP + NADPH + H+ <=> Tetrahydrofolate + dTMP + NADP+ (R06613, EC 2.1.1.148). Catalysed by thymidylate synthase (FAD): SUSAZ_11055.
* 5,10-Methenyltetrahydrofolate => Folinic acid. Folinic acid <=> 5,10-Methenyltetrahydrofolate + H2O (R02300, EC 2.1.2.10). Catalysed by glycine cleavage system T protein (aminomethyltransferase): SUSAZ_06615.
* Folinic acid => 5,10-Methenyltetrahydrofolate. ATP + Folinic acid + H+ <=> ADP + Orthophosphate + 5,10-Methenyltetrahydrofolate (R02301, EC 6.3.3.2). Catalysed by 5-formyltetrahydrofolate cyclo-ligase: SUSAZ_02280.

## Other genes on the map
* SUSAZ_06610: glycine dehydrogenase subunit 1 [K00282; EC 1.4.4.2]
* SUSAZ_06605: glycine dehydrogenase subunit 2 [K00283; EC 1.4.4.2]
* SUSAZ_00690: FAD-dependent pyridine nucleotide-disulfide oxidoreductase [K00382; EC 1.8.1.4]
* SUSAZ_01720: FAD-dependent pyridine nucleotide-disulfide oxidoreductase [K00382; EC 1.8.1.4]
* SUSAZ_01775: glycine cleavage system protein H [K02437]
* SUSAZ_01780: glycine cleavage system protein H [K02437]
* SUSAZ_06620: glycine cleavage system protein H [K02437]

## Modules complete in this genome
* Glycine cleavage system (M00621)
